Flavonoid biosynthesis - Panicum virgatum (switchgrass)
KEGG pathway pvir00941
Organism: Panicum virgatum (switchgrass) (Eukaryotes > Plants > Monocots > Grass family)
Genes are placed on KEGG's reference pathway by orthology. The organism may not use every step.
Class: Metabolism > Biosynthesis of other secondary metabolites

Flavonoids are a major class of plant secondary metabolites that serves a multitude of functions including pigments and antioxidant activity. Flavonoids are synthesized from phenylpropanoid derivatives by condensation with malonyl-CoA. For example, condensation of p-coumaroyl-CoA (C6-C3) with three malonyl-CoA (C3) molecules results in naringenin chalcone with a diphenylpropane (C6-C3-C6) unit, which is converted to naringenin with the flavone (2-phenylchromen-4-one) backbone by conjugate ring closure. These and further modifications yield a variety of structural forms including chalcones, flavanones, dihyroflavonols, and flavans, anthocyanins, flavones and flavonols, and isoflavonoids.

Flavonoid biosynthesis, naringenin => pelargonidin (module M00138, complete in this genome):
1. Naringenin => Dihydrokaempferol. Naringenin + 2-Oxoglutarate + Oxygen <=> Dihydrokaempferol + Succinate + CO2 (R02444, EC 1.14.11.9). Catalysed by naringenin 3-dioxygenase: 120642073, 120683857.
2. Dihydrokaempferol => cis-3,4-Leucopelargonidin. cis-3,4-Leucopelargonidin + NADP+ <=> Dihydrokaempferol + NADPH + H+ (R03123, EC 1.1.1.219). Catalysed by bifunctional dihydroflavonol 4-reductase/flavanone 4-reductase: 120676859, 120707535.
3. cis-3,4-Leucopelargonidin => Pelargonidin. cis-3,4-Leucopelargonidin + 2-Oxoglutarate + Oxygen <=> Pelargonidin + Succinate + CO2 + 2 H2O (R04276, EC 1.14.20.4). Catalysed by anthocyanidin synthase: 120705980.

Flavanone biosynthesis, p-coumaroyl-CoA => liquiritigenin (module M00940, partly present):
1. p-Coumaroyl-CoA => Isoliquiritigenin. p-Coumaroyl-CoA + 3 Malonyl-CoA + NADPH + H+ <=> Isoliquiritigenin + 4 CoA + 3 CO2 + NADP+ + H2O (R06568, EC 2.3.1.170). Catalysed by chalcone synthase: 120644569, 120682828, 120685353.
2. Isoliquiritigenin <=> Liquiritigenin (R06556, EC 5.5.1.6). Catalysed by chalcone isomerase: 120643426, 120649286, 120667550, 120692809, 120696543.

Further reactions:
* Naringenin => Eriodictyol. Naringenin + [Reduced NADPH---hemoprotein reductase] + Oxygen <=> Eriodictyol + [Oxidized NADPH---hemoprotein reductase] + H2O (R02442, EC 1.14.14.81, 1.14.14.82). Catalysed by flavonoid 3'-monooxygenase: 120650957, 120651359; flavonoid 3',5'-hydroxylase: 120652259, 120688288.
* Luteolin => Tricetin. Luteolin + [Reduced NADPH---hemoprotein reductase] + Oxygen <=> Tricetin + [Oxidized NADPH---hemoprotein reductase] + H2O (R10260, EC 1.14.14.81). Catalysed by flavonoid 3',5'-hydroxylase: 120652259, 120688288.
* Eriodictyol => Taxifolin. Eriodictyol + 2-Oxoglutarate + Oxygen <=> Taxifolin + Succinate + CO2 (R03640, EC 1.14.11.9). Catalysed by naringenin 3-dioxygenase: 120642073, 120683857.
* Taxifolin => Quercetin. Taxifolin + 2-Oxoglutarate + Oxygen <=> Quercetin + Succinate + CO2 + H2O (R02160, EC 1.14.20.6). Catalysed by flavonol synthase: 120642963, 120653872.
* Quercetin => Myricetin. Quercetin + [Reduced NADPH---hemoprotein reductase] + Oxygen <=> Myricetin + [Oxidized NADPH---hemoprotein reductase] + H2O (R10258, EC 1.14.14.81). Catalysed by flavonoid 3',5'-hydroxylase: 120652259, 120688288.
* Taxifolin => Leucocyanidin. Leucocyanidin + NADP+ <=> Taxifolin + NADPH + H+ (R03636, EC 1.1.1.219). Catalysed by bifunctional dihydroflavonol 4-reductase/flavanone 4-reductase: 120676859, 120707535.
* Leucocyanidin => Cyanidin. Cyanidin + Succinate + CO2 + 2 H2O <=> Leucocyanidin + 2-Oxoglutarate + Oxygen + H+ (R05036, EC 1.14.20.4). Catalysed by anthocyanidin synthase: 120705980.
* Cyanidin => (-)-Epicatechin. (-)-Epicatechin + 2 NADP+ <=> Cyanidin + 2 NADPH + H+ (R06542, EC 1.3.1.77). Catalysed by anthocyanidin reductase: 120641879, 120641880, 120641882, 120641883, 120644933, 120675175, 120675466, 120675567, 120676510, 120681344, 120681438, 120682923, 120682924.
* Leucocyanidin => Taxifolin. Leucocyanidin + 2-Oxoglutarate + Oxygen <=> Taxifolin + Succinate + CO2 + H2O (R05723, EC 1.14.20.4). Catalysed by anthocyanidin synthase: 120705980.
* Taxifolin => Dihydromyricetin. Taxifolin + [Reduced NADPH---hemoprotein reductase] + Oxygen <=> Dihydromyricetin + [Oxidized NADPH---hemoprotein reductase] + H2O (R03639, EC 1.14.14.81). Catalysed by flavonoid 3',5'-hydroxylase: 120652259, 120688288.
* Dihydromyricetin => Leucodelphinidin. Leucodelphinidin + NADP+ <=> Dihydromyricetin + NADPH + H+ (R05038, EC 1.1.1.219). Catalysed by bifunctional dihydroflavonol 4-reductase/flavanone 4-reductase: 120676859, 120707535.
* Leucodelphinidin => Delphinidin. Delphinidin + Succinate + CO2 + 2 H2O <=> Leucodelphinidin + 2-Oxoglutarate + Oxygen + H+ (R05037, EC 1.14.20.4). Catalysed by anthocyanidin synthase: 120705980.
* Delphinidin => (-)-Epigallocatechin. (-)-Epigallocatechin + 2 NADP+ <=> Delphinidin + 2 NADPH + H+ (R06543, EC 1.3.1.77). Catalysed by anthocyanidin reductase: 120641879, 120641880, 120641882, 120641883, 120644933, 120675175, 120675466, 120675567, 120676510, 120681344, 120681438, 120682923, 120682924.
* Dihydromyricetin => Myricetin. Dihydromyricetin + 2-Oxoglutarate + Oxygen <=> Myricetin + Succinate + CO2 + H2O (R06539, EC 1.14.20.6). Catalysed by flavonol synthase: 120642963, 120653872.
* Eriodictyol => Luteoforol. Luteoforol + NADP+ <=> Eriodictyol + NADPH + H+ (R04901, EC 1.1.1.234). Catalysed by bifunctional dihydroflavonol 4-reductase/flavanone 4-reductase: 120676859, 120707535.
* Eriodictyol => Pentahydroxyflavanone. Eriodictyol + [Reduced NADPH---hemoprotein reductase] + Oxygen <=> Pentahydroxyflavanone + [Oxidized NADPH---hemoprotein reductase] + H2O (R04902, EC 1.14.14.81). Catalysed by flavonoid 3',5'-hydroxylase: 120652259, 120688288.
* Pentahydroxyflavanone => Dihydromyricetin. Pentahydroxyflavanone + 2-Oxoglutarate + Oxygen <=> Dihydromyricetin + Succinate + CO2 (R05039, EC 1.14.11.9). Catalysed by naringenin 3-dioxygenase: 120642073, 120683857.
* Eriodictyol => Luteolin. Eriodictyol + [Reduced NADPH---hemoprotein reductase] + Oxygen <=> Luteolin + [Oxidized NADPH---hemoprotein reductase] + 2 H2O (R12279, EC 1.14.19.76). Catalysed by flavone synthase II: 120639519, 120639522, 120681960.
* Apigenin => Luteolin. Apigenin + [Reduced NADPH---hemoprotein reductase] + Oxygen <=> Luteolin + [Oxidized NADPH---hemoprotein reductase] + H2O (R06537, EC 1.14.14.81, 1.14.14.82). Catalysed by flavonoid 3'-monooxygenase: 120650957, 120651359; flavonoid 3',5'-hydroxylase: 120652259, 120688288.
* Naringenin => Apiforol. Naringenin + NADPH + H+ <=> Apiforol + NADP+ (R06610, EC 1.1.1.234). Catalysed by bifunctional dihydroflavonol 4-reductase/flavanone 4-reductase: 120676859, 120707535.
* Naringenin => Apigenin. Naringenin + [Reduced NADPH---hemoprotein reductase] + Oxygen <=> Apigenin + [Oxidized NADPH---hemoprotein reductase] + 2 H2O (R12278, EC 1.14.19.76). Catalysed by flavone synthase II: 120639519, 120639522, 120681960.
* Dihydrokaempferol => Taxifolin. Dihydrokaempferol + [Reduced NADPH---hemoprotein reductase] + Oxygen <=> Taxifolin + [Oxidized NADPH---hemoprotein reductase] + H2O (R03124, EC 1.14.14.81, 1.14.14.82). Catalysed by flavonoid 3'-monooxygenase: 120650957, 120651359; flavonoid 3',5'-hydroxylase: 120652259, 120688288.
* Dihydrokaempferol => Kaempferol. Dihydrokaempferol + 2-Oxoglutarate + Oxygen <=> Kaempferol + Succinate + CO2 + H2O (R03126, EC 1.14.20.6). Catalysed by flavonol synthase: 120642963, 120653872.
* Kaempferol => Quercetin. Kaempferol + [Reduced NADPH---hemoprotein reductase] + Oxygen <=> Quercetin + [Oxidized NADPH---hemoprotein reductase] + H2O (R06538, EC 1.14.14.81, 1.14.14.82). Catalysed by flavonoid 3'-monooxygenase: 120650957, 120651359; flavonoid 3',5'-hydroxylase: 120652259, 120688288.
* cis-3,4-Leucopelargonidin => Dihydrokaempferol. cis-3,4-Leucopelargonidin + 2-Oxoglutarate + Oxygen <=> Dihydrokaempferol + Succinate + CO2 + H2O (R06540, EC 1.14.20.4). Catalysed by anthocyanidin synthase: 120705980.
* Pelargonidin => (-)-Epiafzelechin. (-)-Epiafzelechin + 2 NADP+ <=> Pelargonidin + 2 NADPH + H+ (R06541, EC 1.3.1.77). Catalysed by anthocyanidin reductase: 120641879, 120641880, 120641882, 120641883, 120644933, 120675175, 120675466, 120675567, 120676510, 120681344, 120681438, 120682923, 120682924.
* p-Coumaroyl-CoA => Naringenin chalcone. p-Coumaroyl-CoA + 3 Malonyl-CoA <=> Naringenin chalcone + 4 CoA + 3 CO2 (R01613, EC 2.3.1.74). Catalysed by chalcone synthase: 120644569, 120682828, 120685353.
* Naringenin chalcone => Naringenin. Naringenin <=> Naringenin chalcone (R02446, EC 5.5.1.6). Catalysed by chalcone isomerase: 120643426, 120649286, 120667550, 120692809, 120696543.
* p-Coumaroyl-CoA => 4-Coumaroylshikimate. p-Coumaroyl-CoA + Shikimate <=> CoA + 4-Coumaroylshikimate (R02416, EC 2.3.1.133). Catalysed by shikimate O-hydroxycinnamoyltransferase: 120644831, 120657469, 120660696, 120662511, 120663758, 120668417, 120679454, 120695161, 120695676, 120695678, 120696885, 120702845, 120706271, 120709645, 120711518, 120712486.
* 4-Coumaroylshikimate => 5-O-Caffeoylshikimic acid. 4-Coumaroylshikimate + [Reduced NADPH---hemoprotein reductase] + Oxygen <=> 5-O-Caffeoylshikimic acid + [Oxidized NADPH---hemoprotein reductase] + H2O (R06582, EC 1.14.14.96). Catalysed by 5-O-(4-coumaroyl)-D-quinate 3'-monooxygenase: 120665065, 120673263, 120698273.
* 5-O-Caffeoylshikimic acid => Caffeoyl-CoA. 5-O-Caffeoylshikimic acid + CoA <=> Caffeoyl-CoA + Shikimate (R07433, EC 2.3.1.133). Catalysed by shikimate O-hydroxycinnamoyltransferase: 120644831, 120657469, 120660696, 120662511, 120663758, 120668417, 120679454, 120695161, 120695676, 120695678, 120696885, 120702845, 120706271, 120709645, 120711518, 120712486.
* Caffeoyl-CoA => Feruloyl-CoA. S-Adenosyl-L-methionine + Caffeoyl-CoA <=> S-Adenosyl-L-homocysteine + Feruloyl-CoA (R01942, EC 2.1.1.104). Catalysed by caffeoyl-CoA O-methyltransferase: 120658894, 120669636, 120682561, 120702721.
* Feruloyl-CoA => Homoeriodictyol chalcone. Feruloyl-CoA + 3 Malonyl-CoA <=> Homoeriodictyol chalcone + 4 CoA + 3 CO2 (R07989, EC 2.3.1.74). Catalysed by chalcone synthase: 120644569, 120682828, 120685353.
* Caffeoyl-CoA => Eriodictyol chalcone. Caffeoyl-CoA + 3 Malonyl-CoA <=> Eriodictyol chalcone + 4 CoA + 3 CO2 (R07988, EC 2.3.1.74). Catalysed by chalcone synthase: 120644569, 120682828, 120685353.
* p-Coumaroyl-CoA => p-Coumaroyl quinic acid. p-Coumaroyl-CoA + Quinate <=> CoA + p-Coumaroyl quinic acid (R07432, EC 2.3.1.133). Catalysed by shikimate O-hydroxycinnamoyltransferase: 120644831, 120657469, 120660696, 120662511, 120663758, 120668417, 120679454, 120695161, 120695676, 120695678, 120696885, 120702845, 120706271, 120709645, 120711518, 120712486.
* p-Coumaroyl quinic acid => Chlorogenate. p-Coumaroyl quinic acid + [Reduced NADPH---hemoprotein reductase] + Oxygen <=> Chlorogenate + [Oxidized NADPH---hemoprotein reductase] + H2O (R04342, EC 1.14.14.96). Catalysed by 5-O-(4-coumaroyl)-D-quinate 3'-monooxygenase: 120665065, 120673263, 120698273.
* Chlorogenate => Caffeoyl-CoA. Caffeoyl-CoA + Quinate <=> CoA + Chlorogenate (R01945, EC 2.3.1.133). Catalysed by shikimate O-hydroxycinnamoyltransferase: 120644831, 120657469, 120660696, 120662511, 120663758, 120668417, 120679454, 120695161, 120695676, 120695678, 120696885, 120702845, 120706271, 120709645, 120711518, 120712486.
* Dihydro-4-coumaroyl-CoA => Phloretin. Dihydro-4-coumaroyl-CoA + 3 Malonyl-CoA <=> Phloretin + 4 CoA + 3 CO2 (R12117, EC 2.3.1.74). Catalysed by chalcone synthase: 120644569, 120682828, 120685353.
* Butein <=> Butin (R07995, EC 5.5.1.6). Catalysed by chalcone isomerase: 120643426, 120649286, 120667550, 120692809, 120696543.
* Butin => Fustin. Butin + 2-Oxoglutarate + Oxygen <=> Fustin + Succinate + CO2 (R07997, EC 1.14.11.9). Catalysed by naringenin 3-dioxygenase: 120642073, 120683857.
* Fustin => Fisetinidol-4beta-ol. Fisetinidol-4beta-ol + NADP+ <=> Fustin + NADPH + H+ (R07999, EC 1.1.1.219). Catalysed by bifunctional dihydroflavonol 4-reductase/flavanone 4-reductase: 120676859, 120707535.
* Liquiritigenin => Garbanzol. Liquiritigenin + 2-Oxoglutarate + Oxygen <=> Garbanzol + Succinate + CO2 (R07996, EC 1.14.11.9). Catalysed by naringenin 3-dioxygenase: 120642073, 120683857.
* Garbanzol => 5-Deoxyleucopelargonidin. 5-Deoxyleucopelargonidin + NADP+ <=> Garbanzol + NADPH + H+ (R07998, EC 1.1.1.219). Catalysed by bifunctional dihydroflavonol 4-reductase/flavanone 4-reductase: 120676859, 120707535.
* Garbanzol => Fustin. Garbanzol + [Reduced NADPH---hemoprotein reductase] + Oxygen <=> Fustin + [Oxidized NADPH---hemoprotein reductase] + H2O (R08032, EC 1.14.14.82). Catalysed by flavonoid 3'-monooxygenase: 120650957, 120651359.
* Liquiritigenin => Butin. Liquiritigenin + [Reduced NADPH---hemoprotein reductase] + Oxygen <=> Butin + [Oxidized NADPH---hemoprotein reductase] + H2O (R08002, EC 1.14.14.82). Catalysed by flavonoid 3'-monooxygenase: 120650957, 120651359.
* Cinnamoyl-CoA => Pinocembrin chalcone. Cinnamoyl-CoA + 3 Malonyl-CoA <=> Pinocembrin chalcone + 4 CoA + 3 CO2 (R07987, EC 2.3.1.74). Catalysed by chalcone synthase: 120644569, 120682828, 120685353.
* Pinocembrin chalcone <=> Pinocembrin (R07990, EC 5.5.1.6). Catalysed by chalcone isomerase: 120643426, 120649286, 120667550, 120692809, 120696543.
* Pinocembrin => Pinobanksin. Pinocembrin + 2-Oxoglutarate + Oxygen <=> Pinobanksin + Succinate + CO2 (R07993, EC 1.14.11.9). Catalysed by naringenin 3-dioxygenase: 120642073, 120683857.
* Pinobanksin => Galangin. Pinobanksin + 2-Oxoglutarate + Oxygen <=> Galangin + Succinate + CO2 + H2O (R08082, EC 1.14.20.6). Catalysed by flavonol synthase: 120642963, 120653872.
* Cinnamoyl-CoA => p-Coumaroyl-CoA. Cinnamoyl-CoA + [Reduced NADPH---hemoprotein reductase] + Oxygen <=> p-Coumaroyl-CoA + [Oxidized NADPH---hemoprotein reductase] + H2O (R08815, EC 1.14.14.91). Catalysed by trans-cinnamate 4-monooxygenase: 120655693, 120665912, 120676246, 120699130, 120701233, 120708487.

Compounds on the reference map, across all species:
p-Coumaroyl-CoA; Caffeoyl-CoA; Quercetin; Feruloyl-CoA; Naringenin; Cinnamoyl-CoA; Phloretin; Chlorogenate; Dihydrokaempferol; Fustin; Vitexin; Apigenin; Luteolin; Phlorizin; Taxifolin; Hesperetin; Dihydromyricetin; 4-Coumaroylshikimate; cis-3,4-Leucopelargonidin; Isosakuranetin; Eriodictyol; Kaempferol; Pelargonidin; Cyanidin; Leucocyanidin; Luteoforol; Delphinidin; Leucodelphinidin; Pentahydroxyflavanone; Naringenin chalcone; (+)-Catechin; Butein; Isoliquiritigenin; Naringenin 7-O-beta-D-glucoside; Afzelechin; Butin; (-)-Epicatechin; Fisetinidol-4beta-ol; Garbanzol; Homoeriodictyol; Liquiritigenin; Naringin; Neohesperidin; Pinobanksin; Pinocembrin; Sakuranetin; Chrysin; Galangin; Myricetin; Tricetin; 5-O-Caffeoylshikimic acid; 7,4'-Dihydroxyflavone; Apiforol; (+)-Gallocatechin; (-)-Epiafzelechin; (-)-Epigallocatechin; p-Coumaroyl quinic acid; Eriodictyol chalcone; Pinocembrin chalcone; Homoeriodictyol chalcone; Phlorizin chalcone; 2',4,4',6'-Tetrahydroxychalcone 4'-O-glucoside; 2',3,4,4',6'-Peptahydroxychalcone 4'-O-glucoside; Aureusidin 6-O-glucoside; Bracteatin 6-O-glucoside; 5-Deoxyleucopelargonidin; Desmethylxanthohumol; Xanthohumol; Pinobanksin 3-O-acetate; Pinostrobin; Hesperetin 7-O-glucoside; 8-C-Glucosylnaringenin; Dihydro-4-coumaroyl-CoA; 4-O-Methylxanthohumol

Modules complete in this genome:
* Flavanone biosynthesis, phenylalanine => naringenin (M00137)
* Flavonoid biosynthesis, naringenin => pelargonidin (M00138)

Related pathways:
* Phenylpropanoid biosynthesis; Anthocyanin biosynthesis; Flavone and flavonol biosynthesis
